A KEGG organism pathway
Organism: Burkholderia sola (Prokaryotes > Bacteria > Betaproteobacteria > Burkholderia)
Projected from a reference pathway through KEGG orthologs, so not all of it need apply to this organism.
Only part of this genome's gene assignments is listed here.

## Interactions and regulation (reference wiring, genes placed by orthology)
- Key: -> activation, -| inhibition, => induced expression, =| repressed expression, --- binding, -+- dissociation, ..> indirect effect, -/- lost interaction, ... state change.
- lpxA -> KDO2-lipid A

## Genes
- lpxA (ACVQKU_10480): UDP-N-acetylglucosamine acyltransferase [K00677; EC 2.3.1.129]

This pathway is Cationic antimicrobial peptide (CAMP) resistance - Burkholderia sola.
KEGG pathway bsoa01503
Class: Human Diseases > Drug resistance: antimicrobial
